One subsystem of EMBL GEMs Micromonospora rifamycinica DSM 44983, a genome-scale metabolic model of Micromonospora rifamycinica DSM 44983: 8 reactions and 1 gene.
The model file names no subsystems; reactions are grouped by the subsystem or pathway that their identifiers have in BiGG, VMH, KEGG or MetaCyc, so a group may be only a fragment of its pathway.

1. FMN dependent monooxygenase  ethanesulfonate
   O2 + Ethanesulfonate + Flavin mononucleotide reduced → Acetaldehyde + FMN + H+ + H2O + Sulfite  (cytosol)
   Genes: WP_067306355.1

2. Sulfite reductase  NADPH2, EC 1.8.1.2
   4 H+ + 3 NADPH + Sulfite → 3 H2O + Hydrogen sulfide + 3 NADP+  (cytosol)

3. FmnRD dependent monooxygenase  methanesulfonate
   Methanesulfonate + O2 + Flavin mononucleotide reduced → Formaldehyde + FMN + H+ + H2O + Sulfite  (cytosol)
   Genes: WP_067306355.1

4. FMN dependent monooxygenase  butanesulfonate
   O2 + Butanesulfonate + Flavin mononucleotide reduced → Butanal + FMN + H+ + H2O + Sulfite  (cytosol)
   Genes: WP_067306355.1

5. FMN dependent monooxygenase  hexanesulfonate
   O2 + Flavin mononucleotide reduced + Hexanesulfonate → FMN + H+ + H2O + Sulfite + Hexanal  (cytosol)
   Genes: WP_067306355.1

6. FMN dependent monooxygenase  taurine
   O2 + Taurine + Flavin mononucleotide reduced → FMN + H+ + H2O + Sulfite + Aminoacetaldehyde  (cytosol)
   Genes: WP_067306355.1

7. FMN dependent monooxygenase  sulfoacetate
   O2 + Flavin mononucleotide reduced + Sulfoacetate → FMN + Glyoxylate + H+ + H2O + Sulfite  (cytosol)
   Genes: WP_067306355.1

8. FMN dependent monooxygenase  isethionate
   O2 + Flavin mononucleotide reduced + Isethionate → FMN + Glycolaldehyde + H+ + H2O + Sulfite  (cytosol)
   Genes: WP_067306355.1

Subsystem: Phosphate and sulfur